Organism: Levilactobacillus acidifarinae DSM 19394 = JCM 15949. Proteins placed by automatic annotation (unreviewed entries).

Member: glucuronate isomerase (EC 5.3.1.12). Genes: uxaC (FD25_GL000150, A0A0R1LVS9)
  D-glucuronate = D-fructuronate [RHEA:13049]
  aldehydo-D-galacturonate = keto-D-tagaturonate [RHEA:27702]
Member: mannonate dehydratase (EC 4.2.1.8). Genes: uxuA (FD25_GL000140, A0A0R1LIR6)
  D-mannonate = 2-dehydro-3-deoxy-D-gluconate + H2O [RHEA:20097]
Member: glucuronate isomerase (EC 5.3.1.12). Genes: uxaC (FD25_GL000135, A0A0R1LJI9)
  aldehydo-D-galacturonate = keto-D-tagaturonate [RHEA:27702]
  D-glucuronate = D-fructuronate [RHEA:13049]

Pathway: pentose and glucuronate interconversion (carbohydrate metabolism) in Levilactobacillus acidifarinae DSM 19394 = JCM 15949.
